Organism: Crucibulum laeve. Proteins placed by automatic annotation (unreviewed entries).

Sub-pathway: 2-oxobutanoate from L-threonine
Step 1 of 1: threonine ammonia-lyase (EC 4.3.1.19). Genes: BDQ12DRAFT_673485 (A0A5C3MIL2)
  L-threonine = 2-oxobutanoate + NH4(+) [RHEA:22108]

Sub-pathway: L-isoleucine from 2-oxobutanoate
Step 1 of 4: acetolactate synthase (EC 2.2.1.6). Genes: BDQ12DRAFT_609939 (A0A5C3M5K0)
  2 pyruvate + H(+) = (2S)-2-acetolactate + CO2 [RHEA:25249]
Step 2 of 4: ketol-acid reductoisomerase (NADP(+)) (EC 1.1.1.86); ketol-acid reductoisomerase [NAD(P)(+)] (EC 1.1.1.383). Genes: BDQ12DRAFT_680542 (A0A5C3M6B6)
  (2R)-2,3-dihydroxy-3-methylbutanoate + NADP(+) = (2S)-2-acetolactate + NADPH + H(+) [RHEA:22068]
  (2R,3R)-2,3-dihydroxy-3-methylpentanoate + NADP(+) = (S)-2-ethyl-2-hydroxy-3-oxobutanoate + NADPH + H(+) [RHEA:13493]
Step 3 of 4: dihydroxy-acid dehydratase (EC 4.2.1.9). Genes: BDQ12DRAFT_680064 (A0A5C3M7Z9)
  (2R)-2,3-dihydroxy-3-methylbutanoate = 3-methyl-2-oxobutanoate + H2O [RHEA:24809]
  (2R,3R)-2,3-dihydroxy-3-methylpentanoate = (S)-3-methyl-2-oxopentanoate + H2O [RHEA:27694]
Step 3 of 4: dihydroxy-acid dehydratase (EC 4.2.1.9). Genes: BDQ12DRAFT_672827 (A0A5C3MGI4)
  (2R,3R)-2,3-dihydroxy-3-methylpentanoate = (S)-3-methyl-2-oxopentanoate + H2O [RHEA:27694]
  (2R)-2,3-dihydroxy-3-methylbutanoate = 3-methyl-2-oxobutanoate + H2O [RHEA:24809]

Not placed at a step:
Other members. Genes: BDQ12DRAFT_733507 (A0A5C3M9R5), BDQ12DRAFT_673213 (A0A5C3MGL0)

Pathway: L-isoleucine biosynthesis (amino-acid biosynthesis) in Crucibulum laeve.
